(R,R)-butane-2,3-diol biosynthesis in Algoriphagus boritolerans DSM 17298 = JCM 18970

Class: Polyol metabolism. Proteins placed by automatic annotation (unreviewed entries).

Other members. Genes: SAMN03080598_04177 (A0A1H6AK48), SAMN03080598_04178 (A0A1H6AKU6)
